# Histidine metabolism - Streptococcus viridans
KEGG pathway svf00340
Organism: Streptococcus viridans (Prokaryotes > Bacteria > Bacilli > Streptococcus)
Derived from the reference map by orthology, which does not show that the pathway is active here.
Class: Metabolism > Amino acid metabolism

## Histidine degradation, histidine => N-formiminoglutamate => glutamate (module M00045, complete in this genome)
1) L-Histidine => Urocanate. L-Histidine <=> Urocanate + Ammonia (R01168, EC 4.3.1.3). Catalysed by histidine ammonia-lyase: hutH (NCTC3166_01643).
2) Urocanate => 4-Imidazolone-5-propanoate. 4-Imidazolone-5-propanoate <=> Urocanate + H2O (R02914, EC 4.2.1.49). Catalysed by urocanate hydratase: hutU (NCTC3166_01637).
3) 4-Imidazolone-5-propanoate => N-Formimino-L-glutamate. 4-Imidazolone-5-propanoate + H2O <=> N-Formimino-L-glutamate (R02288, EC 3.5.2.7). Catalysed by imidazolonepropionase: hutI (NCTC3166_01636).
4) N-Formimino-L-glutamate => N-Formyl-L-glutamate. Reaction R02286. No gene is listed for this step.
5) N-Formyl-L-glutamate => L-Glutamate. Reaction R00525. No gene is listed for this step.
- Alternative to steps 4-5: N-Formimino-L-glutamate => L-Glutamate. N-Formimino-L-glutamate + H2O <=> L-Glutamate + Formamide (R02285, EC 3.5.3.8). Catalysed by formiminoglutamase: hutG (NCTC3166_01644). Alternatively: 5-Formiminotetrahydrofolate + L-Glutamate <=> Tetrahydrofolate + N-Formimino-L-glutamate (R02287, EC 2.1.2.5). Catalysed by glutamate formiminotransferase / 5-formyltetrahydrofolate cyclo-ligase: ftcD (NCTC3166_01638).

## Modules complete in this genome
- Histidine degradation, histidine => N-formiminoglutamate => glutamate (M00045)
